Gut microbiome atlas model msp_1163: Aminobenzoate degradation
Organism: unclassified Ruminococcaceae (metagenomic species pangenome msp_1163)
3 reactions.
The model file names no subsystems; reactions are grouped by the subsystem or pathway that their identifiers have in BiGG, VMH, KEGG or MetaCyc, so a group may be only a fragment of its pathway.

1. 4-Nitrophenyl phosphate phosphohydrolase (rxn02166), EC 3.1.3.1, 3.1.3.2, 3.1.3.41
   H2O + 4-Nitrophenyl phosphate -> Phosphate + H+ + PNP  (cytosol)

2. anthranilyl-CoA,NADH:oxygen oxidoreductase (de-aromatizing) (rxn02808), EC 1.14.13.40
   2 NADH + O2 + 2 H+ + Anthranilyl-CoA -> H2O + 2 NAD + 2-Amino-5-oxo-cyclohex-1-enecarboxy-CoA  (cytosol)

3. anthranilyl-CoA,NADH:oxygen oxidoreductase (de-aromatizing) (rxn02809), EC 1.14.13.40
   2 NADPH + O2 + 2 H+ + Anthranilyl-CoA -> H2O + 2 NADP + 2-Amino-5-oxo-cyclohex-1-enecarboxy-CoA  (cytosol)